Organism: Allosphingosinicella flava. Proteins placed by automatic annotation (unreviewed entries).

Member: tRNA (guanine(46)-N(7))-methyltransferase (EC 2.1.1.33). Genes: trmB (IC614_10605, A0A7T2GJ07)
  guanosine(46) in tRNA + S-adenosyl-L-methionine = N(7)-methylguanosine(46) in tRNA + S-adenosyl-L-homocysteine [RHEA:42708]

Pathway: N(7)-methylguanine-tRNA biosynthesis (trna modification) in Allosphingosinicella flava.
